# Valine, leucine and isoleucine degradation - Pseudomonas vesperimontis
KEGG pathway pvq00280
Organism: Pseudomonas vesperimontis (Prokaryotes > Bacteria > other Gammaproteobacteria > Pseudomonas)
Genes are placed on KEGG's reference pathway by orthology. The organism may not use every step.
Only part of this genome's gene assignments is listed here.
Class: Metabolism > Amino acid metabolism

Reactions
* Enzyme N6-(dihydrolipoyl)lysine => Enzyme N6-(lipoyl)lysine. Enzyme N6-(dihydrolipoyl)lysine + NAD+ <=> Enzyme N6-(lipoyl)lysine + NADH + H+ (R07618, EC 1.8.1.4). Catalysed by dihydrolipoyl dehydrogenase: lpdA (WOB24_08360).
* 2-Methylbut-2-enoyl-CoA => (2S,3S)-3-Hydroxy-2-methylbutanoyl-CoA. (2S,3S)-3-Hydroxy-2-methylbutanoyl-CoA <=> 2-Methylbut-2-enoyl-CoA + H2O (R04204, EC 4.2.1.17). Catalysed by 3-hydroxyacyl-CoA dehydrogenase / enoyl-CoA hydratase / 3-hydroxybutyryl-CoA epimerase / enoyl-CoA isomerase: fadB (WOB24_06910).
* (2S,3S)-3-Hydroxy-2-methylbutanoyl-CoA <=> 2-Methylacetoacetyl-CoA. (2S,3S)-3-Hydroxy-2-methylbutanoyl-CoA + NAD+ <=> 2-Methylacetoacetyl-CoA + NADH + H+ (R04203, EC 1.1.1.35). Catalysed by 3-hydroxyacyl-CoA dehydrogenase / enoyl-CoA hydratase / 3-hydroxybutyryl-CoA epimerase / enoyl-CoA isomerase: fadB.
* 2-Methylprop-2-enoyl-CoA => (S)-3-Hydroxyisobutyryl-CoA. 2-Methylprop-2-enoyl-CoA + H2O <=> (S)-3-Hydroxyisobutyryl-CoA (R04224, EC 4.2.1.17). Catalysed by 3-hydroxyacyl-CoA dehydrogenase / enoyl-CoA hydratase / 3-hydroxybutyryl-CoA epimerase / enoyl-CoA isomerase: fadB.
* 3-Methylcrotonyl-CoA <=> 3-Hydroxyisovaleryl-CoA. 3-Hydroxyisovaleryl-CoA <=> 3-Methylcrotonyl-CoA + H2O (R04137, EC 4.2.1.17). Catalysed by 3-hydroxyacyl-CoA dehydrogenase / enoyl-CoA hydratase / 3-hydroxybutyryl-CoA epimerase / enoyl-CoA isomerase: fadB.
